L-isoleucine biosynthesis in Alkalithermobacter paradoxus

Class: Amino-acid biosynthesis. Proteins placed by automatic annotation (unreviewed entries).

Sub-pathway: 2-oxobutanoate from L-threonine
Step 1 of 1: threonine ammonia-lyase (EC 4.3.1.19). Genes: tdcB (CLOTH_13270, A0A1V4I6Q9)
  L-threonine = 2-oxobutanoate + NH4(+) [RHEA:22108]
